Organism: Williamsoniiplasma luminosum. Proteins placed by automatic annotation (unreviewed entries).

Sub-pathway: CoA from (R)-pantothenate
Step 1 of 5: pantothenate kinase (EC 2.7.1.33). Genes: coaX (ELUMI_v1c03860, A0A2K8NWJ8)
  (R)-pantothenate + ATP = (R)-4'-phosphopantothenate + ADP + H(+) [RHEA:16373]
Step 4 of 5: pantetheine-phosphate adenylyltransferase (EC 2.7.7.3). Genes: coaD (ELUMI_v1c03210, A0A2K8NU27)
  (R)-4'-phosphopantetheine + ATP + H(+) = 3'-dephospho-CoA + diphosphate [RHEA:19801]

Pathway: coenzyme A biosynthesis (cofactor biosynthesis) in Williamsoniiplasma luminosum.
